tryptophan metabolic pathway
Heterocephalus glaber, Rat Genome Database Pathway Ontology annotations

Those metabolic reactions that are involved in the synthesis, utilization and/or degradation of tryptophan - a dietary essential amino acid and precursor for several important compounds. Along with phenylalanine and tyrosine, it is one of the three aromatic amino acids.

Identifier: PW:0000054
Parent terms: is a hydrophobic amino acid metabolic pathway; is a amino acid metabolic pathway (KEGG)
Child terms with annotated genes: tryptophan degradation pathway (11)
Evidence codes: ISO sequence orthology

Genes annotated directly (5):
- Kynu (kynureninase): ISO from SMPDB; ISO PMID:3400092
- Ido1 (indoleamine 2,3-dioxygenase 1): ISO from SMPDB; ISO PMID:3400092
- Aadat (aminoadipate aminotransferase): ISO from SMPDB; ISO PMID:3400092
- Tdo2 (tryptophan 2,3-dioxygenase): ISO from SMPDB; ISO PMID:3400092
- Kmo (kynurenine 3-monooxygenase): ISO from SMPDB; ISO PMID:3400092

Genes annotated directly: ISO from SMPDB (13):
Aanat, Acmsd, Afmid, Aldh2, Asmt, Cat, Ddc, Haao, Inmt, LOC101707509, Tph1, Wars1, Wars2

Further genes annotated to more specific terms (3):
Got2, Kyat3, Ido2
